Glycerophospholipid metabolism in Comamonas serinivorans DSM 26136 (part 1 of 2)
Subsystem of EMBL GEMs Comamonas serinivorans DSM 26136, a genome-scale metabolic model of Comamonas serinivorans DSM 26136. It holds 178 reactions and 23 genes.
The model file names no subsystems; reactions are grouped by the subsystem or pathway that their identifiers have in BiGG, VMH, KEGG or MetaCyc, so a group may be only a fragment of its pathway.

1. Acyl-(acyl carrier protein):phosphate acyltransferase (C12:0)
   Dodecanoyl-ACP (n-C12:0ACP) + H+ + Phosphate -> Acyl carrier protein + Dodecanoly-phosphate (n-C12:0)  (cytosol)
   Genes: WP_087277239.1 or (WP_028603046.1 and WP_087277239.1)

2. Acyl-phosphate:glycerol-3-phosphate acyltransferase (C12:0)
   Dodecanoly-phosphate (n-C12:0) + Glycerol 3-phosphate -> 1-dodecanoyl-sn-glycerol 3-phosphate + H+ + Phosphate  (cytosol)
   Genes: WP_087284062.1

3. 1-tetradecanoyl-sn-glycerol 3-phosphate O-acyltransferase (n-C12:0), EC 2.3.1.51
   1-dodecanoyl-sn-glycerol 3-phosphate + Dodecanoyl-ACP (n-C12:0ACP) -> Acyl carrier protein + 1,2-didodecanoyl-sn-glycerol 3-phosphate  (cytosol)
   Genes: WP_087279283.1

4. CDP-diacylglycerol synthetase (n-C12:0), EC 2.7.7.41
   CTP + H+ + 1,2-didodecanoyl-sn-glycerol 3-phosphate -> CDP-1,2-didodecanoylglycerol + Diphosphate  (cytosol)
   Genes: WP_087281711.1 or WP_087282294.1

5. Phosphatidylglycerol synthase (n-C12:0), EC 2.7.8.5
   CDP-1,2-didodecanoylglycerol + Glycerol 3-phosphate -> CMP + H+ + Phosphatidylglycerophosphate (didodecanoyl, n-C12:0)  (cytosol)
   Genes: WP_087281775.1

6. Phosphatidylglycerol phosphate phosphatase (n-C14:0), EC 3.1.3.27
   H2O + Phosphatidylglycerophosphate (didodecanoyl, n-C12:0) -> Phosphatidylglycerol (didodecanoyl, n-C12:0) + Phosphate  (cytosol)
   Genes: WP_087283824.1

7. Phosphatidylserine syntase (n-C12:0), EC 2.7.8.8
   CDP-1,2-didodecanoylglycerol + L-Serine -> CMP + H+ + Phosphatidylserine (didodecanoyl, n-C12:0)  (cytosol)
   Genes: WP_087281578.1

8. Phosphatidylserine decarboxylase (n-C12:0), EC 4.1.1.65
   H+ + Phosphatidylserine (didodecanoyl, n-C12:0) -> CO2 + Phosphatidylethanolamine (didodecanoyl, n-C12:0)  (cytosol)
   Genes: WP_087275697.1

9. Phosphatidate phosphatase (n-C12:0)
   H2O + 1,2-didodecanoyl-sn-glycerol 3-phosphate -> 1,2-Diacyl-sn-glycerol (didodecanoyl, n-C12:0) + Phosphate  (cytosol)

10. Diacylglycerol kinase (n-C12:0)
   1,2-Diacyl-sn-glycerol (didodecanoyl, n-C12:0) + ATP -> ADP + H+ + 1,2-didodecanoyl-sn-glycerol 3-phosphate  (cytosol)
   Genes: WP_087281601.1

11. Acyl-(acyl carrier protein):phosphate acyltransferase (C14:0)
   H+ + Myristoyl-ACP (n-C14:0ACP) + Phosphate -> Acyl carrier protein + Tetradecanoyl-phosphate (n-C14:0)  (cytosol)
   Genes: WP_087277239.1 or (WP_028603046.1 and WP_087277239.1)

12. Acyl-phosphate:glycerol-3-phosphate acyltransferase (C14:0)
   Glycerol 3-phosphate + Tetradecanoyl-phosphate (n-C14:0) -> 1-tetradecanoyl-sn-glycerol 3-phosphate + H+ + Phosphate  (cytosol)
   Genes: WP_087284062.1

13. 1-tetradecanoyl-sn-glycerol 3-phosphate O-acyltransferase (n-C14:0), EC 2.3.1.51
   1-tetradecanoyl-sn-glycerol 3-phosphate + Myristoyl-ACP (n-C14:0ACP) -> Acyl carrier protein + 1,2-ditetradecanoyl-sn-glycerol 3-phosphate  (cytosol)
   Genes: WP_087279283.1

14. CDP-diacylglycerol synthetase (n-C14:0), EC 2.7.7.41
   CTP + H+ + 1,2-ditetradecanoyl-sn-glycerol 3-phosphate -> CDP-1,2-ditetradecanoylglycerol + Diphosphate  (cytosol)
   Genes: WP_087281711.1

15. Phosphatidylglycerol synthase (n-C14:0)
   CDP-1,2-ditetradecanoylglycerol + Glycerol 3-phosphate -> CMP + H+ + Phosphatidylglycerophosphate (ditetradecanoyl, n-C14:0)  (cytosol)
   Genes: WP_087281775.1

16. Phosphatidylserine syntase (n-C14:0)
   CDP-1,2-ditetradecanoylglycerol + L-Serine -> CMP + H+ + Phosphatidylserine (ditetradecanoyl, n-C14:0)  (cytosol)
   Genes: WP_087281578.1

17. Phosphatidylserine decarboxylase (n-C14:0)
   H+ + Phosphatidylserine (ditetradecanoyl, n-C14:0) -> CO2 + Phosphatidylethanolamine (ditetradecanoyl, n-C14:0)  (cytosol)
   Genes: WP_087275697.1

18. Phosphatidate phosphatase (n-C14:0)
   H2O + 1,2-ditetradecanoyl-sn-glycerol 3-phosphate -> 1,2-Diacyl-sn-glycerol (ditetradecanoyl, n-C14:0) + Phosphate  (cytosol)

19. Diacylglycerol kinase (n-C14:0)
   1,2-Diacyl-sn-glycerol (ditetradecanoyl, n-C14:0) + ATP -> ADP + H+ + 1,2-ditetradecanoyl-sn-glycerol 3-phosphate  (cytosol)
   Genes: WP_087281601.1

20. Acyl-(acyl carrier protein):phosphate acyltransferase (C14:1)
   H+ + Phosphate + Cis-tetradec-7-enoyl-[acyl-carrier protein] (n-C14:1) -> Acyl carrier protein + Tetradecanoyl-phosphate (n-C14:1)  (cytosol)
   Genes: WP_087277239.1 or (WP_028603046.1 and WP_087277239.1)

21. Acyl-phosphate:glycerol-3-phosphate acyltransferase (C14:1)
   Glycerol 3-phosphate + Tetradecanoyl-phosphate (n-C14:1) -> 1-tetradec-7-enoyl-sn-glycerol 3-phosphate + H+ + Phosphate  (cytosol)
   Genes: WP_087284062.1

22. 1-tetradec-7-enoyl-sn-glycerol 3-phosphate O-acyltransferase (n-C14:1), EC 2.3.1.51
   1-tetradec-7-enoyl-sn-glycerol 3-phosphate + Cis-tetradec-7-enoyl-[acyl-carrier protein] (n-C14:1) -> Acyl carrier protein + 1,2-ditetradec-7-enoyl-sn-glycerol 3-phosphate  (cytosol)
   Genes: WP_087279283.1

23. CDP-diacylglycerol synthetase (n-C14:1), EC 2.7.7.41
   CTP + H+ + 1,2-ditetradec-7-enoyl-sn-glycerol 3-phosphate -> CDP-1,2-ditetradec-7-enoylglycerol + Diphosphate  (cytosol)
   Genes: WP_087281711.1

24. Phosphatidylglycerol synthase (n-C14:1)
   CDP-1,2-ditetradec-7-enoylglycerol + Glycerol 3-phosphate -> CMP + H+ + Phosphatidylglycerophosphate (ditetradec-7-enoyl, n-C14:1)  (cytosol)
   Genes: WP_087281775.1

25. Phosphatidylserine syntase (n-C14:1)
   CDP-1,2-ditetradec-7-enoylglycerol + L-Serine -> CMP + H+ + Phosphatidylserine (ditetradec-7-enoyl, n-C14:1)  (cytosol)
   Genes: WP_087281578.1

26. Phosphatidylserine decarboxylase (n-C14:1)
   H+ + Phosphatidylserine (ditetradec-7-enoyl, n-C14:1) -> CO2 + Phosphatidylethanolamine (ditetradec-7-enoyl, n-C14:1)  (cytosol)
   Genes: WP_087275697.1

27. Phosphatidate phosphatase (n-C14:1)
   H2O + 1,2-ditetradec-7-enoyl-sn-glycerol 3-phosphate -> 1,2-Diacyl-sn-glycerol (ditetradec-7-enoyl, n-C14:1) + Phosphate  (cytosol)

28. Diacylglycerol kinase (n-C14:1)
   1,2-Diacyl-sn-glycerol (ditetradec-7-enoyl, n-C14:1) + ATP -> ADP + H+ + 1,2-ditetradec-7-enoyl-sn-glycerol 3-phosphate  (cytosol)
   Genes: WP_087281601.1

29. Acyl-(acyl carrier protein):phosphate acyltransferase (C16:0)
   H+ + Palmitoyl-ACP (n-C16:0ACP) + Phosphate -> Acyl carrier protein + Hexadecanoyl-phosphate (n-C16:0)  (cytosol)
   Genes: WP_087277239.1 or (WP_028603046.1 and WP_087277239.1)

30. Acyl-phosphate:glycerol-3-phosphate acyltransferase (C16:0)
   Glycerol 3-phosphate + Hexadecanoyl-phosphate (n-C16:0) -> 1-hexadecanoyl-sn-glycerol 3-phosphate + H+ + Phosphate  (cytosol)
   Genes: WP_087284062.1

31. 1-hexadecanoyl-sn-glycerol 3-phosphate O-acyltransferase (n-C16:0), EC 2.3.1.51
   1-hexadecanoyl-sn-glycerol 3-phosphate + Palmitoyl-ACP (n-C16:0ACP) -> Acyl carrier protein + 1,2-dihexadecanoyl-sn-glycerol 3-phosphate  (cytosol)
   Genes: WP_087276721.1 or WP_087279283.1 or WP_087280641.1

32. CDP-diacylglycerol synthetase (n-C16:0), EC 2.7.7.41
   CTP + H+ + 1,2-dihexadecanoyl-sn-glycerol 3-phosphate -> CDP-1,2-dihexadecanoylglycerol + Diphosphate  (cytosol)
   Genes: WP_087281711.1 or WP_087282294.1

33. Phosphatidylglycerol synthase (n-C16:0), EC 2.7.8.5
   CDP-1,2-dihexadecanoylglycerol + Glycerol 3-phosphate -> CMP + H+ + Phosphatidylglycerophosphate (dihexadecanoyl, n-C16:0)  (cytosol)
   Genes: WP_087281775.1

34. Phosphatidylglycerol phosphate phosphatase (n-C16:0), EC 3.1.3.27
   H2O + Phosphatidylglycerophosphate (dihexadecanoyl, n-C16:0) -> Phosphatidylglycerol (dihexadecanoyl, n-C16:0) + Phosphate  (cytosol)
   Genes: WP_087283824.1

35. Phosphatidylserine syntase (n-C16:0), EC 2.7.8.8
   CDP-1,2-dihexadecanoylglycerol + L-Serine -> CMP + H+ + Phosphatidylserine (dihexadecanoyl, n-C16:0)  (cytosol)
   Genes: WP_087281578.1

36. Phosphatidylserine decarboxylase (n-C16:0), EC 4.1.1.65
   H+ + Phosphatidylserine (dihexadecanoyl, n-C16:0) -> CO2 + Phosphatidylethanolamine (dihexadecanoyl, n-C16:0)  (cytosol)
   Genes: WP_087275697.1

37. Phosphatidate phosphatase (n-C16:0), EC 3.1.3.4
   H2O + 1,2-dihexadecanoyl-sn-glycerol 3-phosphate -> 1,2-Diacyl-sn-glycerol (dihexadecanoyl, n-C16:0) + Phosphate  (cytosol)

38. Diacylglycerol kinase (n-C16:0), EC 2.7.1.107
   1,2-Diacyl-sn-glycerol (dihexadecanoyl, n-C16:0) + ATP -> ADP + H+ + 1,2-dihexadecanoyl-sn-glycerol 3-phosphate  (cytosol)
   Genes: WP_087281601.1

39. Acyl-(acyl carrier protein):phosphate acyltransferase (C16:1)
   H+ + Cis-hexadec-9-enoyl-[acyl-carrier protein] (n-C16:1) + Phosphate -> Acyl carrier protein + Hexadecanoyl-phosphate (n-C16:1)  (cytosol)
   Genes: WP_087277239.1 or (WP_028603046.1 and WP_087277239.1)

40. Acyl-phosphate:glycerol-3-phosphate acyltransferase (C16:1)
   Glycerol 3-phosphate + Hexadecanoyl-phosphate (n-C16:1) -> 1-hexadec-9-enoyl-sn-glycerol 3-phosphate + H+ + Phosphate  (cytosol)
   Genes: WP_087284062.1

41. 1-hexadec-7-enoyl-sn-glycerol 3-phosphate O-acyltransferase (n-C16:1), EC 2.3.1.51
   1-hexadec-9-enoyl-sn-glycerol 3-phosphate + Cis-hexadec-9-enoyl-[acyl-carrier protein] (n-C16:1) -> Acyl carrier protein + 1,2-dihexadec-9-enoyl-sn-glycerol 3-phosphate  (cytosol)
   Genes: WP_087279283.1 or WP_087280641.1

42. CDP-diacylglycerol synthetase (n-C16:1), EC 2.7.7.41
   CTP + H+ + 1,2-dihexadec-9-enoyl-sn-glycerol 3-phosphate -> CDP-1,2-dihexadec-9-enoylglycerol + Diphosphate  (cytosol)
   Genes: WP_087281711.1 or WP_087282294.1

43. Phosphatidylglycerol synthase (n-C16:1), EC 2.7.8.5
   CDP-1,2-dihexadec-9-enoylglycerol + Glycerol 3-phosphate -> CMP + H+ + Phosphatidylglycerophosphate (dihexadec-9-enoyl, n-C16:1)  (cytosol)
   Genes: WP_087281775.1

44. Phosphatidylglycerol phosphate phosphatase (n-C16:1), EC 3.1.3.27
   H2O + Phosphatidylglycerophosphate (dihexadec-9-enoyl, n-C16:1) -> Phosphatidylglycerol (dihexadec-9-enoyl, n-C16:1) + Phosphate  (cytosol)
   Genes: WP_087283824.1

45. Phosphatidylserine syntase (n-C16:1), EC 2.7.8.8
   CDP-1,2-dihexadec-9-enoylglycerol + L-Serine -> CMP + H+ + Phosphatidylserine (dihexadec-9-enoyl, n-C16:1)  (cytosol)
   Genes: WP_087281578.1

46. Phosphatidylserine decarboxylase (n-C16:1), EC 4.1.1.65
   H+ + Phosphatidylserine (dihexadec-9-enoyl, n-C16:1) -> CO2 + Phosphatidylethanolamine (dihexadec-9enoyl, n-C16:1)  (cytosol)
   Genes: WP_087275697.1

47. Acyl-(acyl carrier protein):phosphate acyltransferase (C18:0)
   H+ + Octadecanoyl-ACP (n-C18:0ACP) + Phosphate -> Acyl carrier protein + Octadecanoyl-phosphate (n-C18:0)  (cytosol)
   Genes: WP_087277239.1 or (WP_028603046.1 and WP_087277239.1)

48. Acyl-phosphate:glycerol-3-phosphate acyltransferase (C18:0)
   Glycerol 3-phosphate + Octadecanoyl-phosphate (n-C18:0) -> 1-octadecanoyl-sn-glycerol 3-phosphate + H+ + Phosphate  (cytosol)
   Genes: WP_087284062.1

49. 1-octadecanoyl-sn-glycerol 3-phosphate O-acyltransferase (n-C18:0), EC 2.3.1.51
   1-octadecanoyl-sn-glycerol 3-phosphate + Octadecanoyl-ACP (n-C18:0ACP) -> Acyl carrier protein + 1,2-dioctadecanoyl-sn-glycerol 3-phosphate  (cytosol)
   Genes: WP_087279283.1 or WP_087280641.1

50. CDP-diacylglycerol synthetase (n-C18:0), EC 2.7.7.41
   CTP + H+ + 1,2-dioctadecanoyl-sn-glycerol 3-phosphate -> CDP-1,2-dioctadecanoylglycerol + Diphosphate  (cytosol)
   Genes: WP_087281711.1 or WP_087282294.1

51. Phosphatidylglycerol synthase (n-C18:0), EC 2.7.8.5
   CDP-1,2-dioctadecanoylglycerol + Glycerol 3-phosphate -> CMP + H+ + Phosphatidylglycerophosphate (dioctadecanoyl, n-C18:0)  (cytosol)
   Genes: WP_087281775.1

52. Phosphatidylglycerol phosphate phosphatase (n-C18:0), EC 3.1.3.27
   H2O + Phosphatidylglycerophosphate (dioctadecanoyl, n-C18:0) -> Phosphatidylglycerol (dioctadecanoyl, n-C18:0) + Phosphate  (cytosol)
   Genes: WP_087283824.1

53. Phosphatidylserine syntase (n-C18:0), EC 2.7.8.8
   CDP-1,2-dioctadecanoylglycerol + L-Serine -> CMP + H+ + Phosphatidylserine (dioctadecanoyl, n-C18:0)  (cytosol)
   Genes: WP_087281578.1

54. Phosphatidylserine decarboxylase (n-C18:0), EC 4.1.1.65
   H+ + Phosphatidylserine (dioctadecanoyl, n-C18:0) -> CO2 + Phosphatidylethanolamine (dioctadecanoyl, n-C18:0)  (cytosol)
   Genes: WP_087275697.1

55. Phosphatidate phosphatase (n-C18:0)
   H2O + 1,2-dioctadecanoyl-sn-glycerol 3-phosphate -> 1,2-Diacyl-sn-glycerol (dioctadecanoyl, n-C18:0) + Phosphate  (cytosol)

56. Diacylglycerol kinase (n-C18:0)
   1,2-Diacyl-sn-glycerol (dioctadecanoyl, n-C18:0) + ATP -> ADP + H+ + 1,2-dioctadecanoyl-sn-glycerol 3-phosphate  (cytosol)
   Genes: WP_087281601.1

57. Acyl-(acyl carrier protein):phosphate acyltransferase (C18:1)
   H+ + Cis-octadec-11-enoyl-[acyl-carrier protein] (n-C18:1) + Phosphate -> Acyl carrier protein + Octadecanoyl-phosphate (n-C18:1)  (cytosol)
   Genes: WP_087277239.1 or (WP_028603046.1 and WP_087277239.1)

58. Acyl-phosphate:glycerol-3-phosphate acyltransferase (C18:1)
   Glycerol 3-phosphate + Octadecanoyl-phosphate (n-C18:1) -> 1-octadec-11-enoyl-sn-glycerol 3-phosphate + H+ + Phosphate  (cytosol)
   Genes: WP_087284062.1

59. 1-octadec-7-enoyl-sn-glycerol 3-phosphate O-acyltransferase (n-C18:1), EC 2.3.1.51
   1-octadec-11-enoyl-sn-glycerol 3-phosphate + Cis-octadec-11-enoyl-[acyl-carrier protein] (n-C18:1) -> Acyl carrier protein + 1,2-dioctadec-11-enoyl-sn-glycerol 3-phosphate  (cytosol)
   Genes: WP_087279283.1 or WP_087280641.1

60. CDP-diacylglycerol synthetase (n-C18:1), EC 2.7.7.41
   CTP + H+ + 1,2-dioctadec-11-enoyl-sn-glycerol 3-phosphate -> CDP-1,2-dioctadec-11-enoylglycerol + Diphosphate  (cytosol)
   Genes: WP_087281711.1 or WP_087282294.1

61. Phosphatidylglycerol synthase (n-C18:1), EC 2.7.8.5
   CDP-1,2-dioctadec-11-enoylglycerol + Glycerol 3-phosphate -> CMP + H+ + Phosphatidylglycerophosphate (dioctadec-11-enoyl, n-C18:1)  (cytosol)
   Genes: WP_087281775.1

62. Phosphatidylglycerol phosphate phosphatase (n-C18:1), EC 3.1.3.27
   H2O + Phosphatidylglycerophosphate (dioctadec-11-enoyl, n-C18:1) -> Phosphatidylglycerol (dioctadec-11-enoyl, n-C18:1) + Phosphate  (cytosol)
   Genes: WP_087283824.1

63. Phosphatidylserine syntase (n-C18:1), EC 2.7.8.8
   CDP-1,2-dioctadec-11-enoylglycerol + L-Serine -> CMP + H+ + Phosphatidylserine (dioctadec-11-enoyl, n-C18:1)  (cytosol)
   Genes: WP_087281578.1

64. Phosphatidylserine decarboxylase (n-C18:1), EC 4.1.1.65
   H+ + Phosphatidylserine (dioctadec-11-enoyl, n-C18:1) -> CO2 + Phosphatidylethanolamine (dioctadec-11-enoyl, n-C18:1)  (cytosol)
   Genes: WP_087275697.1

65. Phosphatidate phosphatase (n-C18:1)
   H2O + 1,2-dioctadec-11-enoyl-sn-glycerol 3-phosphate -> 1,2-Diacyl-sn-glycerol (dioctadec-11-enoyl, n-C18:1) + Phosphate  (cytosol)

66. Diacylglycerol kinase (n-C18:1)
   1,2-Diacyl-sn-glycerol (dioctadec-11-enoyl, n-C18:1) + ATP -> ADP + H+ + 1,2-dioctadec-11-enoyl-sn-glycerol 3-phosphate  (cytosol)
   Genes: WP_087281601.1

67. Diacylglycerol kinase (n-C16:1)
   1,2-Diacyl-sn-glycerol (dihexadec-9-enoyl, n-C16:1) + ATP -> ADP + H+ + 1,2-dihexadec-9-enoyl-sn-glycerol 3-phosphate  (cytosol)
   Genes: WP_087281601.1

68. Glycerophosphodiester phosphodiesterase (Glycerophosphoglycerol), EC 3.1.4.46
   Glycerophosphoglycerol + H2O -> Glycerol + Glycerol 3-phosphate + H+  (cytosol)
   Genes: WP_087280659.1

69. Glycerol-3-phosphate dehydrogenase (NAD), EC 1.1.1.94
   Glycerol 3-phosphate + Nicotinamide adenine dinucleotide <-> Dihydroxyacetone phosphate + H+ + Nicotinamide adenine dinucleotide - reduced  (cytosol)
   Genes: WP_087281972.1 or WP_087284782.1

70. Glycerol-3-phosphate dehydrogenase (NADP), EC 1.1.1.94
   Dihydroxyacetone phosphate + H+ + Nicotinamide adenine dinucleotide phosphate - reduced -> Glycerol 3-phosphate + Nicotinamide adenine dinucleotide phosphate  (cytosol)
   Genes: WP_087284782.1

71. Lysophospholipase L2 (2-acylglycerophosphotidate, n-C12:0), EC 3.1.1.5
   2-dodecanoyl-sn-glycerol 3-phosphate + H2O -> Dodecanoate (n-C12:0) + Glycerol 3-phosphate + 2 H+  (cytosol)

72. 2-acyl-glycerophospho-ethanolamine acyltransferase (n-C12:0)
   2-Acyl-sn-glycero-3-phosphoethanolamine (n-C12:0) + ATP + Dodecanoate (n-C12:0) -> AMP + Phosphatidylethanolamine (didodecanoyl, n-C12:0) + Diphosphate  (cytosol)
   Genes: WP_087277848.1 or WP_087281709.1

73. 2-acyl-glycerophospho-glycerol acyltransferase (n-C12:0)
   2-Acyl-sn-glycero-3-phosphoglycerol (n-C12:0) + ATP + Dodecanoate (n-C12:0) -> AMP + Phosphatidylglycerol (didodecanoyl, n-C12:0) + Diphosphate  (cytosol)
   Genes: WP_087277848.1 or WP_087281709.1

74. Lysophospholipase L2 (2-acylglycerophosphotidate, n-C14:0), EC 3.1.1.5
   2-tetradecanoyl-sn-glycerol 3-phosphate + H2O -> Glycerol 3-phosphate + 2 H+ + Tetradecanoate (n-C14:0)  (cytosol)

75. 2-acyl-glycerophospho-ethanolamine acyltransferase (n-C14:0)
   2-Acyl-sn-glycero-3-phosphoethanolamine (n-C14:0) + ATP + Tetradecanoate (n-C14:0) -> AMP + Phosphatidylethanolamine (ditetradecanoyl, n-C14:0) + Diphosphate  (cytosol)
   Genes: WP_087277848.1 or WP_087281709.1

76. 2-acyl-glycerophospho-glycerol acyltransferase (n-C14:0)
   2-Acyl-sn-glycero-3-phosphoglycerol (n-C14:0) + ATP + Tetradecanoate (n-C14:0) -> AMP + Phosphatidylglycerol (ditetradecanoyl, n-C14:0) + Diphosphate  (cytosol)
   Genes: WP_087277848.1 or WP_087281709.1

77. Lysophospholipase L2 (2-acylglycerophosphotidate, n-C14:1), EC 3.1.1.5
   2-tetradec-7-enoyl-sn-glycerol 3-phosphate + H2O -> Glycerol 3-phosphate + 2 H+ + Tetradecenoate (n-C14:1)  (cytosol)

78. 2-acyl-glycerophospho-ethanolamine acyltransferase (n-C14:1)
   2-Acyl-sn-glycero-3-phosphoethanolamine (n-C14:1) + ATP + Tetradecenoate (n-C14:1) -> AMP + Phosphatidylethanolamine (ditetradec-7-enoyl, n-C14:1) + Diphosphate  (cytosol)
   Genes: WP_087277848.1 or WP_087281709.1

79. 2-acyl-glycerophospho-glycerol acyltransferase (n-C14:1)
   2-Acyl-sn-glycero-3-phosphoglycerol (n-C14:1) + ATP + Tetradecenoate (n-C14:1) -> AMP + Phosphatidylglycerol (ditetradec-7-enoyl, n-C14:1) + Diphosphate  (cytosol)
   Genes: WP_087277848.1 or WP_087281709.1

80. Lysophospholipase L2 (2-acylglycerophosphotidate, n-C16:0), EC 3.1.1.5
   2-hexadecanoyl-sn-glycerol 3-phosphate + H2O -> Glycerol 3-phosphate + 2 H+ + Hexadecanoate (n-C16:0)  (cytosol)

81. 2-acyl-glycerophospho-ethanolamine acyltransferase (n-C16:0), EC 2.3.1.40
   2-Acyl-sn-glycero-3-phosphoethanolamine (n-C16:0) + ATP + Hexadecanoate (n-C16:0) -> AMP + Phosphatidylethanolamine (dihexadecanoyl, n-C16:0) + Diphosphate  (cytosol)
   Genes: WP_087277848.1 or WP_087281709.1

82. 2-acyl-glycerophospho-glycerol acyltransferase (n-C16:0)
   2-Acyl-sn-glycero-3-phosphoglycerol (n-C16:0) + ATP + Hexadecanoate (n-C16:0) -> AMP + Phosphatidylglycerol (dihexadecanoyl, n-C16:0) + Diphosphate  (cytosol)
   Genes: WP_087277848.1 or WP_087281709.1

83. Lysophospholipase L2 (2-acylglycerophosphotidate, n-C16:1)
   2-hexadec-9-enoyl-sn-glycerol 3-phosphate + H2O -> Glycerol 3-phosphate + 2 H+ + Hexadecenoate (n-C16:1)  (cytosol)

84. 2-acyl-glycerophospho-ethanolamine acyltransferase (n-C16:1)
   2-Acyl-sn-glycero-3-phosphoethanolamine (n-C16:1) + ATP + Hexadecenoate (n-C16:1) -> AMP + Phosphatidylethanolamine (dihexadec-9enoyl, n-C16:1) + Diphosphate  (cytosol)
   Genes: WP_087277848.1 or WP_087281709.1

85. 2-acyl-glycerophospho-glycerol acyltransferase (n-C16:1)
   2-Acyl-sn-glycero-3-phosphoglycerol (n-C16:1) + ATP + Hexadecenoate (n-C16:1) -> AMP + Phosphatidylglycerol (dihexadec-9-enoyl, n-C16:1) + Diphosphate  (cytosol)
   Genes: WP_087277848.1 or WP_087281709.1

86. Lysophospholipase L2 (2-acylglycerophosphotidate, n-C18:0), EC 3.1.1.5
   2-octadecanoyl-sn-glycerol 3-phosphate + H2O -> Glycerol 3-phosphate + 2 H+ + Octadecanoate (n-C18:0)  (cytosol)

87. 2-acyl-glycerophospho-ethanolamine acyltransferase (n-C18:0), EC 2.3.1.40
   2-Acyl-sn-glycero-3-phosphoethanolamine (n-C18:0) + ATP + Octadecanoate (n-C18:0) -> AMP + Phosphatidylethanolamine (dioctadecanoyl, n-C18:0) + Diphosphate  (cytosol)
   Genes: WP_087277848.1 or WP_087281709.1

88. 2-acyl-glycerophospho-glycerol acyltransferase (n-C18:0)
   2-Acyl-sn-glycero-3-phosphoglycerol (n-C18:0) + ATP + Octadecanoate (n-C18:0) -> AMP + Phosphatidylglycerol (dioctadecanoyl, n-C18:0) + Diphosphate  (cytosol)
   Genes: WP_087277848.1 or WP_087281709.1

89. Lysophospholipase L2 (2-acylglycerophosphotidate, n-C18:1)
   2-octadec-11-enoyl-sn-glycerol 3-phosphate + H2O -> Glycerol 3-phosphate + 2 H+ + Octadecenoate (n-C18:1)  (cytosol)

90. 2-acyl-glycerophospho-ethanolamine acyltransferase (n-C18:1)
   2-Acyl-sn-glycero-3-phosphoethanolamine (n-C18:1) + ATP + Octadecenoate (n-C18:1) -> AMP + Phosphatidylethanolamine (dioctadec-11-enoyl, n-C18:1) + Diphosphate  (cytosol)
   Genes: WP_087277848.1 or WP_087281709.1

91. 2-acyl-glycerophospho-glycerol acyltransferase (n-C18:1)
   2-Acyl-sn-glycero-3-phosphoglycerol (n-C18:1) + ATP + Octadecenoate (n-C18:1) -> AMP + Phosphatidylglycerol (dioctadec-11-enoyl, n-C18:1) + Diphosphate  (cytosol)
   Genes: WP_087277848.1 or WP_087281709.1